MapMan bin: Multi-process regulation > UPR (Unfolded Protein Response) signalling > S1P/S2P-bZIP17/28 pathway > transcription factor protease (S1P)
Species: Dioscorea dumetorum
Database: MapMan bin assignment (PLAZA 5.0)
Identifier: 27.11.2.1
Parent bin: Multi-process regulation > UPR (Unfolded Protein Response) signalling > S1P/S2P-bZIP17/28 pathway

Genes assigned to this bin (2):
- DDU512G0356
- DDU285G0009
